Organism: Hyphomonas neptunium ATCC 15444, genome GCF_000013025.1 (Alphaproteobacteria); 11 of 16 orthologous groups of one pathway present.

- GltA, Citrate synthase (COG0372; EC 2.3.3.16): HNE_RS08800 (WP_011646786.1, 434 aa), HNE_RS17070 (WP_011648419.1, 355 aa), HNE_RS17075 (WP_011648420.1, 376 aa)
  oxaloacetate + acetyl-CoA + H2O = citrate + CoA + H(+)
- AcnA, Aconitase A (COG1048; EC 4.2.1.3): HNE_RS17375 (WP_011648479.1, 920 aa)
  citrate = D-threo-isocitrate
- Icd, Isocitrate dehydrogenase (COG0538; EC 1.1.1.42): HNE_RS05840 (WP_011646195.1, 405 aa)
  D-threo-isocitrate + NADP(+) = 2-oxoglutarate + CO2 + NADPH
- LeuB, Isocitrate dehydrogenase (COG0473; EC 1.1.1.42): HNE_RS00280 (WP_011645090.1, 350 aa)
  D-threo-isocitrate + NADP(+) = 2-oxoglutarate + CO2 + NADPH
- SucA, 2-oxoglutarate dehydrogenase complex, dehydrogenase (E1) component (COG0567; EC 1.2.4.2): HNE_RS01575 (WP_011645342.1, 1002 aa)
  N(6)-[(R)-lipoyl]-L-lysyl-[protein] + 2-oxoglutarate + H(+) = N(6)-[(R)-S(8)-succinyldihydrolipoyl]-L-lysyl-[protein] + CO2
- SucD, Succinyl-CoA synthetase, alpha subunit (COG0074; EC 6.2.1.5): HNE_RS01570 (WP_011645341.1, 300 aa)
  succinate + ATP + CoA = succinyl-CoA + ADP + phosphate
- SucC, Succinyl-CoA synthetase, beta subunit (COG0045; EC 6.2.1.5): HNE_RS01565 (WP_011645340.1, 397 aa)
  succinate + ATP + CoA = succinyl-CoA + ADP + phosphate
- SdhA, Succinate dehydrogenase, flavoprotein subunit (COG1053; EC 1.3.5.1): HNE_RS07185 (WP_011646466.1, 505 aa), HNE_RS16050 (WP_011648214.1, 595 aa)
  a quinone + succinate = fumarate + a quinol
- SdhB/FrdB, Succinate dehydrogenase, Fe-S protein subunit (COG0479; EC 1.3.5.1): HNE_RS16060 (WP_011648216.1, 260 aa)
  a quinone + succinate = fumarate + a quinol
- FumC, Fumarase hydratase, class II (COG0114; EC 4.2.1.2): HNE_RS14585 (WP_011647925.1, 466 aa)
  (S)-malate = fumarate + H2O
- Mdh, Malate dehydrogenase (COG0039; EC 1.1.1.37): HNE_RS15915 (WP_011648189.1, 320 aa)
  (S)-malate + NAD(+) = oxaloacetate + NADH + H(+)
Not found in this genome: AcnB (COG1049), IcdM (COG2838), TtdA (COG1951), FumA (COG1838), AllD (COG2055)

Pathway or system: TCA cycle.
